Cell Envelope Biosynthesis in Acidomonas methanolica NBRC 104435 MB58
Subsystem of EMBL GEMs Acidomonas methanolica NBRC 104435 MB58, a genome-scale metabolic model of Acidomonas methanolica NBRC 104435 MB58. It holds 95 reactions and 33 genes.
The model file names no subsystems; reactions are grouped by the subsystem or pathway that their identifiers have in BiGG, VMH, KEGG or MetaCyc, so a group may be only a fragment of its pathway.

- Acetoacetyl-ACP + H+ + Nicotinamide adenine dinucleotide phosphate - reduced <-> (3R)-3-Hydroxyacyl-[acyl-carrier protein] + Nicotinamide adenine dinucleotide phosphate in the cytosol. 3-oxoacyl-[acyl-carrier-protein] reductase (n-C4:0) (EC 1.1.1.100), encoded by WP_042056054.1 or WP_042057389.1 or WP_042060400.1.
- (3R)-3-Hydroxyacyl-[acyl-carrier protein] -> But-2-enoyl-[acyl-carrier protein] + H2O in the cytosol. 3-hydroxyacyl-[acyl-carrier-protein] dehydratase (n-C4:0) (EC 4.2.1.58), encoded by WP_042062012.1.
- But-2-enoyl-[acyl-carrier protein] + H+ + Nicotinamide adenine dinucleotide - reduced -> Butyryl-ACP (n-C4:0ACP) + Nicotinamide adenine dinucleotide in the cytosol. Enoyl-[acyl-carrier-protein] reductase (NADH) (n-C4:0) (EC 2.3.1.-), encoded by WP_042057737.1.
- Butyryl-ACP (n-C4:0ACP) + H+ + Malonyl-[acyl-carrier protein] -> 3-Oxohexanoyl-[acyl-carrier protein] + Acyl carrier protein + CO2 in the cytosol. 3-oxoacyl-[acyl-carrier-protein] synthase (n-C6:0) (EC 2.3.1.86), encoded by WP_042057386.1 or WP_042057778.1 or WP_081797832.1.
- 3-Oxohexanoyl-[acyl-carrier protein] + H+ + Nicotinamide adenine dinucleotide phosphate - reduced <-> (R)-3-Hydroxyhexanoyl-[acyl-carrier protein] + Nicotinamide adenine dinucleotide phosphate in the cytosol. 3-oxoacyl-[acyl-carrier-protein] reductase (n-C6:0) (EC 2.3.1.86), encoded by WP_042056054.1 or WP_042057389.1 or WP_042060400.1.
- (R)-3-Hydroxyhexanoyl-[acyl-carrier protein] -> H2O + Trans-Hex-2-enoyl-[acyl-carrier protein] in the cytosol. 3-hydroxyacyl-[acyl-carrier-protein] dehydratase (n-C6:0) (EC 4.2.1.59), encoded by WP_042062012.1.
- H+ + Nicotinamide adenine dinucleotide - reduced + Trans-Hex-2-enoyl-[acyl-carrier protein] -> Hexanoyl-ACP (n-C6:0ACP) + Nicotinamide adenine dinucleotide in the cytosol. Enoyl-[acyl-carrier-protein] reductase (NADH) (n-C6:0) (EC 2.3.1.-), encoded by WP_042057737.1.
- H+ + Hexanoyl-ACP (n-C6:0ACP) + Malonyl-[acyl-carrier protein] -> 3-Oxooctanoyl-[acyl-carrier protein] + Acyl carrier protein + CO2 in the cytosol. 3-oxoacyl-[acyl-carrier-protein] synthase (n-C8:0) (EC 2.3.1.86), encoded by WP_042057386.1 or WP_042057778.1 or WP_081797832.1.
- 3-Oxooctanoyl-[acyl-carrier protein] + H+ + Nicotinamide adenine dinucleotide phosphate - reduced <-> (R)-3-Hydroxyoctanoyl-[acyl-carrier protein] + Nicotinamide adenine dinucleotide phosphate in the cytosol. 3-oxoacyl-[acyl-carrier-protein] reductase (n-C8:0) (EC 2.3.1.86), encoded by WP_042056054.1 or WP_042057389.1 or WP_042060400.1.
- (R)-3-Hydroxyoctanoyl-[acyl-carrier protein] -> H2O + Trans-Oct-2-enoyl-[acyl-carrier protein] in the cytosol. 3-hydroxyacyl-[acyl-carrier-protein] dehydratase (n-C8:0) (EC 4.2.1.59), encoded by WP_042062012.1.
- H+ + Nicotinamide adenine dinucleotide - reduced + Trans-Oct-2-enoyl-[acyl-carrier protein] -> Nicotinamide adenine dinucleotide + Octanoyl-ACP (n-C8:0ACP) in the cytosol. Enoyl-[acyl-carrier-protein] reductase (NADH) (n-C8:0) (EC 2.3.1.-), encoded by WP_042057737.1.
- H+ + Malonyl-[acyl-carrier protein] + Octanoyl-ACP (n-C8:0ACP) -> 3-Oxodecanoyl-[acyl-carrier protein] + Acyl carrier protein + CO2 in the cytosol. 3-oxoacyl-[acyl-carrier-protein] synthase (n-C10:0) (EC 2.3.1.86), encoded by WP_042057386.1 or WP_042057778.1 or WP_081797832.1.
- 3-Oxodecanoyl-[acyl-carrier protein] + H+ + Nicotinamide adenine dinucleotide phosphate - reduced <-> (R)-3-Hydroxydecanoyl-[acyl-carrier protein] + Nicotinamide adenine dinucleotide phosphate in the cytosol. 3-oxoacyl-[acyl-carrier-protein] reductase (n-C10:0) (EC 2.3.1.86), encoded by WP_042056054.1 or WP_042057389.1 or WP_042060400.1.
- (R)-3-Hydroxydecanoyl-[acyl-carrier protein] -> H2O + Trans-Dec-2-enoyl-[acyl-carrier protein] in the cytosol. 3-hydroxyacyl-[acyl-carrier-protein] dehydratase (n-C10:0) (EC 4.2.1.59), encoded by WP_042062012.1.
- H+ + Nicotinamide adenine dinucleotide - reduced + Trans-Dec-2-enoyl-[acyl-carrier protein] -> Decanoyl-ACP (n-C10:0ACP) + Nicotinamide adenine dinucleotide in the cytosol. Enoyl-[acyl-carrier-protein] reductase (NADH) (n-C10:0) (EC 2.3.1.-), encoded by WP_042057737.1.
- Decanoyl-ACP (n-C10:0ACP) + H+ + Malonyl-[acyl-carrier protein] -> 3-Oxododecanoyl-[acyl-carrier protein] + Acyl carrier protein + CO2 in the cytosol. 3-oxoacyl-[acyl-carrier-protein] synthase (n-C12:0) (EC 2.3.1.86), encoded by WP_042057386.1 or WP_042057778.1 or WP_081797832.1.
- 3-Oxododecanoyl-[acyl-carrier protein] + H+ + Nicotinamide adenine dinucleotide phosphate - reduced <-> (R)-3-Hydroxydodecanoyl-[acyl-carrier protein] + Nicotinamide adenine dinucleotide phosphate in the cytosol. 3-oxoacyl-[acyl-carrier-protein] reductase (n-C12:0) (EC 2.3.1.86), encoded by WP_042056054.1 or WP_042057389.1 or WP_042060400.1.
- (R)-3-Hydroxydodecanoyl-[acyl-carrier protein] -> H2O + Trans-Dodec-2-enoyl-[acyl-carrier protein] in the cytosol. 3-hydroxyacyl-[acyl-carrier-protein] dehydratase (n-C12:0) (EC 4.2.1.59), encoded by WP_042062012.1.
- H+ + Nicotinamide adenine dinucleotide - reduced + Trans-Dodec-2-enoyl-[acyl-carrier protein] -> Dodecanoyl-ACP (n-C12:0ACP) + Nicotinamide adenine dinucleotide in the cytosol. Enoyl-[acyl-carrier-protein] reductase (NADH) (n-C12:0) (EC 2.3.1.-), encoded by WP_042057737.1.
- Dodecanoyl-ACP (n-C12:0ACP) + H+ + Malonyl-[acyl-carrier protein] -> 3-Oxotetradecanoyl-[acyl-carrier protein] + Acyl carrier protein + CO2 in the cytosol. 3-oxoacyl-[acyl-carrier-protein] synthase (n-C14:0) (EC 2.3.1.86), encoded by WP_042057386.1 or WP_042057778.1 or WP_081797832.1.
- 3-Oxotetradecanoyl-[acyl-carrier protein] + H+ + Nicotinamide adenine dinucleotide phosphate - reduced <-> (R)-3-Hydroxytetradecanoyl-[acyl-carrier protein] + Nicotinamide adenine dinucleotide phosphate in the cytosol. 3-oxoacyl-[acyl-carrier-protein] reductase (n-C14:0) (EC 2.3.1.86), encoded by WP_042056054.1 or WP_042057389.1 or WP_042060400.1.
- (R)-3-Hydroxytetradecanoyl-[acyl-carrier protein] -> H2O + Trans-Tetradec-2-enoyl-[acyl-carrier protein] in the cytosol. 3-hydroxyacyl-[acyl-carrier-protein] dehydratase (n-C14:0) (EC 4.2.1.59), encoded by WP_042062012.1.
- H+ + Nicotinamide adenine dinucleotide - reduced + Trans-Tetradec-2-enoyl-[acyl-carrier protein] -> Myristoyl-ACP (n-C14:0ACP) + Nicotinamide adenine dinucleotide in the cytosol. Enoyl-[acyl-carrier-protein] reductase (NADH) (n-C14:0) (EC 2.3.1.-), encoded by WP_042057737.1.
- H+ + Malonyl-[acyl-carrier protein] + Myristoyl-ACP (n-C14:0ACP) -> 3-Oxohexadecanoyl-[acyl-carrier protein] + Acyl carrier protein + CO2 in the cytosol. 3-oxoacyl-[acyl-carrier-protein] synthase (n-C16:0) (EC 2.3.1.86), encoded by WP_042057386.1 or WP_042057778.1 or WP_081797832.1.
- 3-Oxohexadecanoyl-[acyl-carrier protein] + H+ + Nicotinamide adenine dinucleotide phosphate - reduced <-> R-3-hydroxypalmitoyl-[acyl-carrier protein] + Nicotinamide adenine dinucleotide phosphate in the cytosol. 3-oxoacyl-[acyl-carrier-protein] reductase (n-C16:0) (EC 2.3.1.86), encoded by WP_042056054.1 or WP_042057389.1 or WP_042060400.1.
- R-3-hydroxypalmitoyl-[acyl-carrier protein] -> H2O + Trans-Hexadec-2-enoyl-[acyl-carrier protein] in the cytosol. 3-hydroxyacyl-[acyl-carrier-protein] dehydratase (n-C16:0) (EC 4.2.1.59), encoded by WP_042062012.1.
- H+ + Nicotinamide adenine dinucleotide - reduced + Trans-Hexadec-2-enoyl-[acyl-carrier protein] -> Nicotinamide adenine dinucleotide + Palmitoyl-ACP (n-C16:0ACP) in the cytosol. Enoyl-[acyl-carrier-protein] reductase (NADH) (n-C16:0) (EC 1.3.1.9), encoded by WP_042057737.1.
- H+ + Malonyl-[acyl-carrier protein] + Palmitoyl-ACP (n-C16:0ACP) -> 3-Oxooctadecanoyl-[acyl-carrier protein] + Acyl carrier protein + CO2 in the cytosol. 3-oxoacyl-[acyl-carrier-protein] synthase (n-C18:0) (EC 2.3.1.41), encoded by WP_042057386.1 or WP_042057778.1 or WP_081797832.1.
- 3-Oxooctadecanoyl-[acyl-carrier protein] + H+ + Nicotinamide adenine dinucleotide phosphate - reduced <-> (R)-3-Hydroxyoctadecanoyl-[acyl-carrier protein] + Nicotinamide adenine dinucleotide phosphate in the cytosol. 3-oxoacyl-[acyl-carrier-protein] reductase (n-C18:0) (EC 1.1.1.100), encoded by WP_042056054.1 or WP_042057389.1 or WP_042060400.1.
- (R)-3-Hydroxyoctadecanoyl-[acyl-carrier protein] -> H2O + Trans-octadec-2-enoyl-[acyl-carrier protein] in the cytosol. 3-hydroxyacyl-[acyl-carrier-protein] dehydratase (n-C18:0) (EC 4.2.1.61), encoded by WP_042062012.1.
- H+ + Nicotinamide adenine dinucleotide - reduced + Trans-octadec-2-enoyl-[acyl-carrier protein] -> Nicotinamide adenine dinucleotide + Octadecanoyl-ACP (n-C18:0ACP) in the cytosol. Enoyl-[acyl-carrier-protein] reductase (NADH) (n-C18:0) (EC 1.3.1.9), encoded by WP_042057737.1.
- H+ + Nicotinamide adenine dinucleotide phosphate - reduced + Trans-octadec-2-enoyl-[acyl-carrier protein] -> Nicotinamide adenine dinucleotide phosphate + Octadecanoyl-ACP (n-C18:0ACP) in the cytosol. Enoyl-[acyl-carrier-protein] reductase (NADPH) (n-C18:0) (EC 1.3.1.10), encoded by WP_042057737.1.
- H+ + Nicotinamide adenine dinucleotide phosphate - reduced + Trans-Hexadec-2-enoyl-[acyl-carrier protein] -> Nicotinamide adenine dinucleotide phosphate + Palmitoyl-ACP (n-C16:0ACP) in the cytosol. Enoyl-[acyl-carrier-protein] reductase (NADPH) (n-C16:0) (EC 1.3.1.10), encoded by WP_042057737.1.
- H+ + Nicotinamide adenine dinucleotide phosphate - reduced + Trans-Tetradec-2-enoyl-[acyl-carrier protein] -> Myristoyl-ACP (n-C14:0ACP) + Nicotinamide adenine dinucleotide phosphate in the cytosol. Enoyl-[acyl-carrier-protein] reductase (NADPH) (n-C14:0) (EC 2.3.1.86), encoded by WP_042057737.1.
- H+ + Nicotinamide adenine dinucleotide phosphate - reduced + Trans-Dodec-2-enoyl-[acyl-carrier protein] -> Dodecanoyl-ACP (n-C12:0ACP) + Nicotinamide adenine dinucleotide phosphate in the cytosol. Enoyl-[acyl-carrier-protein] reductase (NADPH) (n-C12:0) (EC 2.3.1.86), encoded by WP_042057737.1.
- H+ + Nicotinamide adenine dinucleotide phosphate - reduced + Trans-Dec-2-enoyl-[acyl-carrier protein] -> Decanoyl-ACP (n-C10:0ACP) + Nicotinamide adenine dinucleotide phosphate in the cytosol. Enoyl-[acyl-carrier-protein] reductase (NADPH) (n-C10:0) (EC 2.3.1.86), encoded by WP_042057737.1.
- Trans-Dec-2-enoyl-[acyl-carrier protein] <-> Cis-dec-3-enoyl-[acyl-carrier protein] (n-C10:1) in the cytosol. Trans-2-decenoyl-ACP isomerase, encoded by WP_042062012.1.
- Cis-dec-3-enoyl-[acyl-carrier protein] (n-C10:1) + H+ + Malonyl-[acyl-carrier protein] -> 3-oxo-cis-dodec-5-enoyl-[acyl-carrier protein] + Acyl carrier protein + CO2 in the cytosol. 3-oxoacyl-[acyl-carrier-protein] synthase (n-C12:1) (EC 2.3.1.41), encoded by WP_042057386.1 or WP_042057778.1 or WP_081797832.1.
- 3-oxo-cis-dodec-5-enoyl-[acyl-carrier protein] + H+ + Nicotinamide adenine dinucleotide phosphate - reduced -> (R)-3-hydroxy-cis-dodec-5-enoyl-[acyl-carrier protein] + Nicotinamide adenine dinucleotide phosphate in the cytosol. 3-oxoacyl-[acyl-carrier-protein] reductase (n-C12:1) (EC 1.1.1.100), encoded by WP_042056054.1 or WP_042057389.1 or WP_042060400.1.
- (R)-3-hydroxy-cis-dodec-5-enoyl-[acyl-carrier protein] -> H2O + Trans-3-cis-5-dodecenoyl-[acyl-carrier protein] in the cytosol. 3-hydroxyacyl-[acyl-carrier-protein] dehydratase (n-C12:1) (EC 4.2.1.61), encoded by WP_042062012.1.
- H+ + Nicotinamide adenine dinucleotide - reduced + Trans-3-cis-5-dodecenoyl-[acyl-carrier protein] -> Cis-dodec-5-enoyl-[acyl-carrier protein] (n-C12:1) + Nicotinamide adenine dinucleotide in the cytosol. Enoyl-[acyl-carrier-protein] reductase (NADH) (n-C12:1) (EC 1.3.1.9), encoded by WP_042057737.1.
- Cis-dodec-5-enoyl-[acyl-carrier protein] (n-C12:1) + H+ + Malonyl-[acyl-carrier protein] -> 3-oxo-cis-myristol-7-eoyl-[acyl-carrier protein] + Acyl carrier protein + CO2 in the cytosol. 3-oxoacyl-[acyl-carrier-protein] synthase (n-C14:1) (EC 2.3.1.41), encoded by WP_042057386.1 or WP_042057778.1 or WP_081797832.1.
- 3-oxo-cis-myristol-7-eoyl-[acyl-carrier protein] + H+ + Nicotinamide adenine dinucleotide phosphate - reduced -> (R)-3-hydroxy-cis-myristol-7-eoyl-[acyl-carrier protein] + Nicotinamide adenine dinucleotide phosphate in the cytosol. 3-oxoacyl-[acyl-carrier-protein] reductase (n-C14:1) (EC 1.1.1.100), encoded by WP_042056054.1 or WP_042057389.1 or WP_042060400.1.
- (R)-3-hydroxy-cis-myristol-7-eoyl-[acyl-carrier protein] -> H2O + Trans-3-cis-7-myristoleoyl-[acyl-carrier protein] in the cytosol. 3-hydroxyacyl-[acyl-carrier-protein] dehydratase (n-C14:1) (EC 4.2.1.61), encoded by WP_042062012.1.
- H+ + Nicotinamide adenine dinucleotide - reduced + Trans-3-cis-7-myristoleoyl-[acyl-carrier protein] -> Nicotinamide adenine dinucleotide + Cis-tetradec-7-enoyl-[acyl-carrier protein] (n-C14:1) in the cytosol. Enoyl-[acyl-carrier-protein] reductase (NADH) (n-C14:1) (EC 1.3.1.9), encoded by WP_042057737.1.
- H+ + Malonyl-[acyl-carrier protein] + Cis-tetradec-7-enoyl-[acyl-carrier protein] (n-C14:1) -> 3-oxo-cis-palm-9-eoyl-[acyl-carrier protein] + Acyl carrier protein + CO2 in the cytosol. 3-oxoacyl-[acyl-carrier-protein] synthase (n-C16:1) (EC 2.3.1.41), encoded by WP_042057386.1 or WP_042057778.1 or WP_081797832.1.
- 3-oxo-cis-palm-9-eoyl-[acyl-carrier protein] + H+ + Nicotinamide adenine dinucleotide phosphate - reduced -> (R)-3-hydroxy-cis-palm-9-eoyl-[acyl-carrier protein] + Nicotinamide adenine dinucleotide phosphate in the cytosol. 3-oxoacyl-[acyl-carrier-protein] reductase (n-C16:1) (EC 1.1.1.100), encoded by WP_042056054.1 or WP_042057389.1 or WP_042060400.1.
- (R)-3-hydroxy-cis-palm-9-eoyl-[acyl-carrier protein] -> H2O + Trans-3-cis-9-palmitoleoyl-[acyl-carrier protein] in the cytosol. 3-hydroxyacyl-[acyl-carrier-protein] dehydratase (n-C16:1) (EC 4.2.1.61), encoded by WP_042062012.1.
- H+ + Nicotinamide adenine dinucleotide - reduced + Trans-3-cis-9-palmitoleoyl-[acyl-carrier protein] -> Cis-hexadec-9-enoyl-[acyl-carrier protein] (n-C16:1) + Nicotinamide adenine dinucleotide in the cytosol. Enoyl-[acyl-carrier-protein] reductase (NADH) (n-C16:1) (EC 1.3.1.9), encoded by WP_042057737.1.
- H+ + Cis-hexadec-9-enoyl-[acyl-carrier protein] (n-C16:1) + Malonyl-[acyl-carrier protein] -> 3-oxo-cis-vacc-11-enoyl-[acyl-carrier protein] + Acyl carrier protein + CO2 in the cytosol. 3-oxoacyl-[acyl-carrier-protein] synthase (n-C18:1) (EC 2.3.1.179), encoded by WP_042057386.1 or WP_042057778.1 or WP_081797832.1.
- 3-oxo-cis-vacc-11-enoyl-[acyl-carrier protein] + H+ + Nicotinamide adenine dinucleotide phosphate - reduced -> (R)-3-hydroxy-cis-vacc-11-enoyl-[acyl-carrier protein] + Nicotinamide adenine dinucleotide phosphate in the cytosol. 3-oxoacyl-[acyl-carrier-protein] reductase (n-C18:1) (EC 1.1.1.100), encoded by WP_042056054.1 or WP_042057389.1 or WP_042060400.1.
- (R)-3-hydroxy-cis-vacc-11-enoyl-[acyl-carrier protein] -> H2O + Trans-3-cis-11-vacceoyl-[acyl-carrier protein] in the cytosol. 3-hydroxyacyl-[acyl-carrier-protein] dehydratase (n-C18:1) (EC 4.2.1.61), encoded by WP_042062012.1.
- H+ + Nicotinamide adenine dinucleotide - reduced + Trans-3-cis-11-vacceoyl-[acyl-carrier protein] -> Nicotinamide adenine dinucleotide + Cis-octadec-11-enoyl-[acyl-carrier protein] (n-C18:1) in the cytosol. Enoyl-[acyl-carrier-protein] reductase (NADH) (n-C18:1) (EC 1.3.1.9), encoded by WP_042057737.1.
- H+ + Nicotinamide adenine dinucleotide phosphate - reduced + Trans-3-cis-11-vacceoyl-[acyl-carrier protein] -> Nicotinamide adenine dinucleotide phosphate + Cis-octadec-11-enoyl-[acyl-carrier protein] (n-C18:1) in the cytosol. Enoyl-[acyl-carrier-protein] reductase (NADPH) (n-C18:1) (EC 1.3.1.10), encoded by WP_042057737.1.
- H+ + Nicotinamide adenine dinucleotide phosphate - reduced + Trans-3-cis-9-palmitoleoyl-[acyl-carrier protein] -> Cis-hexadec-9-enoyl-[acyl-carrier protein] (n-C16:1) + Nicotinamide adenine dinucleotide phosphate in the cytosol. Enoyl-[acyl-carrier-protein] reductase (NADPH) (n-C16:1) (EC 1.3.1.10), encoded by WP_042057737.1.
- H+ + Nicotinamide adenine dinucleotide phosphate - reduced + Trans-3-cis-7-myristoleoyl-[acyl-carrier protein] -> Nicotinamide adenine dinucleotide phosphate + Cis-tetradec-7-enoyl-[acyl-carrier protein] (n-C14:1) in the cytosol. Enoyl-[acyl-carrier-protein] reductase (NADPH) (n-C14:1) (EC 1.3.1.10), encoded by WP_042057737.1.
- H+ + Nicotinamide adenine dinucleotide phosphate - reduced + Trans-3-cis-5-dodecenoyl-[acyl-carrier protein] -> Cis-dodec-5-enoyl-[acyl-carrier protein] (n-C12:1) + Nicotinamide adenine dinucleotide phosphate in the cytosol. Enoyl-[acyl-carrier-protein] reductase (NADPH) (n-C12:1) (EC 1.3.1.10), encoded by WP_042057737.1.
- H+ + Nicotinamide adenine dinucleotide phosphate - reduced + Trans-Oct-2-enoyl-[acyl-carrier protein] -> Nicotinamide adenine dinucleotide phosphate + Octanoyl-ACP (n-C8:0ACP) in the cytosol. Enoyl-[acyl-carrier-protein] reductase (NADPH) (n-C8:0) (EC 2.3.1.86), encoded by WP_042057737.1.
- H+ + Nicotinamide adenine dinucleotide phosphate - reduced + Trans-Hex-2-enoyl-[acyl-carrier protein] -> Hexanoyl-ACP (n-C6:0ACP) + Nicotinamide adenine dinucleotide phosphate in the cytosol. Enoyl-[acyl-carrier-protein] reductase (NADPH) (n-C6:0) (EC 2.3.1.86), encoded by WP_042057737.1.
- But-2-enoyl-[acyl-carrier protein] + H+ + Nicotinamide adenine dinucleotide phosphate - reduced -> Butyryl-ACP (n-C4:0ACP) + Nicotinamide adenine dinucleotide phosphate in the cytosol. Enoyl-[acyl-carrier-protein] reductase (NADPH) (n-C4:0) (EC 2.3.1.86), encoded by WP_042057737.1.
- 2 D-Alanine + ATP <-> ADP + D-Alanyl-D-alanine + H+ + Phosphate in the cytosol. D-alanine-D-alanine ligase (reversible) (EC 6.3.2.4), encoded by WP_042059894.1.
- D-Alanyl-D-alanine + ATP + UDP-N-acetylmuramoyl-L-alanyl-D-gamma-glutamyl-meso-2,6-diaminopimelate -> ADP + H+ + Phosphate + UDP-N-acetylmuramoyl-L-alanyl-D-glutamyl-meso-2,6-diaminopimeloyl-D-alanyl-D-alanine in the cytosol. UDP-N-acetylmuramoyl-L-alanyl-D-glutamyl-meso-2,6-diaminopimeloyl-D-alanyl-D-alanine synthetase (EC 6.3.2.10), encoded by WP_042061041.1.
- Undecaprenyl phosphate + UDP-N-acetylmuramoyl-L-alanyl-D-glutamyl-meso-2,6-diaminopimeloyl-D-alanyl-D-alanine -> Undecaprenyl-diphospho-N-acetylmuramoyl-L-alanyl-D-glutamyl-meso-2,6-diaminopimeloyl-D-alanyl-D-alanine + UMP in the cytosol. Phospho-N-acetylmuramoyl-pentapeptide-transferase (meso-2,6-diaminopimelate) (EC 2.7.8.13), encoded by WP_042061039.1.
- UDP-N-acetyl-D-glucosamine + Undecaprenyl-diphospho-N-acetylmuramoyl-L-alanyl-D-glutamyl-meso-2,6-diaminopimeloyl-D-alanyl-D-alanine -> H+ + Undecaprenyl-diphospho-N-acetylmuramoyl-(N-acetylglucosamine)-L-ala-D-glu-meso-2,6-diaminopimeloyl-D-ala-D-ala + UDP in the cytosol. UDP-N-acetylglucosamine-N-acetylmuramyl-(pentapeptide)pyrophosphoryl-undecaprenol N-acetylglucosamine transferase (EC 2.4.1.227), encoded by WP_042059888.1.
- H2O + Tetradecanoyl-CoA (n-C14:0CoA) -> Coenzyme A + H+ + Tetradecanoate (n-C14:0) in the cytosol. Fatty-acid-CoA thioesterase (tetradecanoate) (EC 3.1.2.2), encoded by WP_042057081.1.
- H2O + Palmitoyl-CoA (n-C16:0CoA) -> Coenzyme A + H+ + Hexadecanoate (n-C16:0) in the cytosol. Fatty-acid-CoA thioesterase (hexadecanoate) (EC 3.1.2.22), encoded by WP_042057081.1.
- H2O + Octanoyl-CoA (n-C8:0CoA) -> Coenzyme A + H+ + Octanoate (n-C8:0) in the cytosol. Fatty-acid-CoA thioesterase (octanoate), no gene assigned.
- ATP [cytosol] + Coenzyme A [cytosol] + Dodecanoate (n-C12:0) [periplasm] + H+ [periplasm] -> AMP [cytosol] + Dodecanoyl-CoA (n-C12:0CoA) [cytosol] + H+ [cytosol] + Diphosphate [cytosol]. Fatty-acid-CoA ligase (dodecanoate transport via vectoral Co-A coupling), no gene assigned.
- ATP [cytosol] + Coenzyme A [cytosol] + H+ [periplasm] + Tetradecenoate (n-C14:1) [periplasm] -> AMP [cytosol] + H+ [cytosol] + Diphosphate [cytosol] + Tetradecenoyl-CoA (n-C14:1CoA) [cytosol]. Fatty-acid-CoA ligase (tetradecenoate transport via vectoral Co-A coupling), no gene assigned.
- ATP [cytosol] + Coenzyme A [cytosol] + H+ [periplasm] + Hexadecenoate (n-C16:1) [periplasm] -> AMP [cytosol] + H+ [cytosol] + Hexadecenoyl-CoA (n-C16:1CoA) [cytosol] + Diphosphate [cytosol]. Fatty-acid-CoA ligase (hexadecenoate transport via vectoral Co-A coupling), no gene assigned.
- H2O + Hexadecenoyl-CoA (n-C16:1CoA) -> Coenzyme A + H+ + Hexadecenoate (n-C16:1) in the cytosol. Fatty-acid-CoA thioesterase (hexadecenoate), encoded by WP_042057081.1.
- Acetyl-CoA + D-Glucosamine 1-phosphate -> N-Acetyl-D-glucosamine 1-phosphate + Coenzyme A + H+ in the cytosol. Glucosamine-1-phosphate N-acetyltransferase (EC 2.3.1.157), encoded by WP_042061771.1 or WP_081797627.1.
- N-Acetyl-D-glucosamine 1-phosphate + H+ + UTP -> Diphosphate + UDP-N-acetyl-D-glucosamine in the cytosol. UDP-N-acetylglucosamine diphosphorylase (EC 2.7.7.23), encoded by WP_042061771.1 or WP_081797627.1.
- Phosphoenolpyruvate + UDP-N-acetyl-D-glucosamine -> Phosphate + UDP-N-acetyl-3-O-(1-carboxyvinyl)-D-glucosamine in the cytosol. UDP-N-acetylglucosamine 1-carboxyvinyltransferase (EC 2.5.1.7), encoded by WP_042057996.1.
- H+ + Nicotinamide adenine dinucleotide phosphate - reduced + UDP-N-acetyl-3-O-(1-carboxyvinyl)-D-glucosamine -> Nicotinamide adenine dinucleotide phosphate + UDP-N-acetylmuramate in the cytosol. UDP-N-acetylenolpyruvoylglucosamine reductase (EC 1.3.1.98), encoded by WP_042059892.1.
- L-Alanine + ATP + UDP-N-acetylmuramate -> ADP + H+ + Phosphate + UDP-N-acetylmuramoyl-L-alanine in the cytosol. UDP-N-acetylmuramoyl-L-alanine synthetase (EC 6.3.2.8), encoded by WP_042059890.1.
- ATP + D-Glutamate + UDP-N-acetylmuramoyl-L-alanine -> ADP + H+ + Phosphate + UDP-N-acetylmuramoyl-L-alanyl-D-glutamate in the cytosol. UDP-N-acetylmuramoyl-L-alanyl-D-glutamate synthetase (EC 6.3.2.9), encoded by WP_042059886.1.
- Meso-2,6-Diaminoheptanedioate + ATP + UDP-N-acetylmuramoyl-L-alanyl-D-glutamate -> ADP + H+ + Phosphate + UDP-N-acetylmuramoyl-L-alanyl-D-gamma-glutamyl-meso-2,6-diaminopimelate in the cytosol. UDP-N-acetylmuramoyl-L-alanyl-D-glutamyl-meso-2,6-diaminopimelate synthetase (EC 6.3.2.13), encoded by WP_042061043.1.
- D-Glucose 1-phosphate + H+ + UTP -> Diphosphate + UDPglucose in the cytosol. UTP-glucose-1-phosphate uridylyltransferase (irreversible) (EC 2.7.7.9), encoded by WP_042058226.1.
- H2O + 2 Nicotinamide adenine dinucleotide + UDPglucose -> 3 H+ + 2 Nicotinamide adenine dinucleotide - reduced + UDP-D-glucuronate in the cytosol. UDPglucose 6-dehydrogenase (EC 1.1.1.22), encoded by WP_042056892.1.
- D-Fructose 6-phosphate + L-Glutamine -> D-Glucosamine 6-phosphate + L-Glutamate in the cytosol. Glutamine-fructose-6-phosphate transaminase (EC 2.6.1.16), encoded by WP_042059187.1.
- D-Glucosamine 1-phosphate <-> D-Glucosamine 6-phosphate in the cytosol. Phosphoglucosamine mutase (EC 5.4.2.10), encoded by WP_042055460.1 or WP_042062436.1.
- D-Glutamate <-> L-Glutamate in the cytosol. Glutamate racemase (EC 5.1.1.3), encoded by WP_081797521.1.
- GDP + H+ + D-Mannose 1-phosphate -> GDP-D-mannose + Phosphate in the cytosol. Mannose-1-phosphate guanylyltransferase (GDP) (EC 2.7.7.22), encoded by WP_042056778.1.
- GDP-D-mannose + H2O -> GDP + H+ + D-Mannose in the cytosol. GDP-mannose mannosyl hydrolase, no gene assigned.
- H2O + Two disacharide linked murein units, pentapeptide crosslinked tetrapeptide (A2pm->D-ala) (middle of chain) -> D-Alanine + Two disacharide linked murein units, tetrapeptide corsslinked tetrapeptide (A2pm->D-ala) (middle of chain) in the extracellular space. Murein D,D-carboxypeptidase (murein5px4p) (periplasm) (EC 3.4.16.4), encoded by WP_042055518.1.
- H2O + Three disacharide linked murein units (pentapeptide crosslinked tetrapeptide (A2pm->D-ala) tetrapeptide corsslinked tetrapeptide (A2pm->D-ala)) (middle of chain) -> D-Alanine + Three disacharide linked murein units (tetrapeptide crosslinked tetrapeptide (A2pm->D-ala) & tetrapeptide corsslinked tetrapeptide (A2pm->D-ala)) (middle of chain) in the extracellular space. Murein D,D-carboxypeptidase (murein5px4px4p) (periplasm) (EC 3.4.16.4), encoded by WP_042055518.1.
- H2O + Two linked disacharide pentapeptide murein units (uncrosslinked, middle of chain) -> D-Alanine + Two linked disacharide pentapeptide and tetrapeptide murein units (uncrosslinked, middle of chain) in the extracellular space. Murein D,D-carboxypeptidase (murein5p5p) (periplasm) (EC 3.4.16.4), encoded by WP_042055518.1.
- H2O + Two linked disacharide pentapeptide and tetrapeptide murein units (uncrosslinked, middle of chain) -> D-Alanine + Two linked disacharide tetrapeptide murein units (uncrosslinked, middle of chain) in the extracellular space. Murein D,D-carboxypeptidase (murein5p4p) (periplasm) (EC 3.4.16.4), encoded by WP_042055518.1.
- H2O + Two linked disacharide pentapeptide and tripeptide murein units (uncrosslinked, middle of chain) -> D-Alanine + Two linked disacharide tetrapeptide and tripeptide murein units (uncrosslinked, middle of chain) in the extracellular space. Murein D,D-carboxypeptidase (murein5p3p) (periplasm) (EC 3.4.16.4), encoded by WP_042055518.1.
- H2O + 1D-myo-Inositol 1-phosphate -> Myo-Inositol + Phosphate in the cytosol. Myo-inositol 1-phosphatase (EC 3.1.3.25), encoded by WP_042057311.1 or WP_042057444.1 or WP_081797550.1.
- DTDP-4-dehydro-6-deoxy-L-mannose + H+ + Nicotinamide adenine dinucleotide phosphate - reduced -> DTDP-L-rhamnose + Nicotinamide adenine dinucleotide phosphate in the cytosol. DTDP-4-dehydrorhamnose reductase (EC 1.1.1.133), encoded by WP_042058507.1.
- H2O + Undecaprenyl diphosphate -> H+ + Phosphate + Undecaprenyl phosphate in the cytosol. Undecaprenyl-diphosphatase, encoded by WP_042059151.1.
- Undecaprenyl phosphate + Uridine 5''-diphospho-{beta}-4-deoxy-4-amino-L-arabinose -> Undecaprenyl phosphate-4-amino-4-deoxy-L-arabinose + UDP in the cytosol. Undecaprenyl phosphate 4-amino-4-deoxy L-arabinose synthase, no gene assigned.
- H2O + Undecaprenyl diphosphate -> H+ + Phosphate + Undecaprenyl phosphate in the extracellular space. Undecaprenyl-diphosphatase (periplasm), encoded by WP_042059151.1.

Genes: WP_042062012.1, WP_042056054.1, WP_042057389.1, WP_042060400.1, WP_042057386.1, WP_042057778.1, WP_081797832.1, WP_042059894.1, WP_042057737.1, WP_042057081.1, WP_042061771.1, WP_081797627.1, WP_042058226.1, WP_042059187.1, WP_081797521.1, WP_042056778.1, WP_042055518.1, WP_042057311.1, WP_042057444.1, WP_081797550.1, WP_042061039.1, WP_042055460.1, WP_042062436.1, WP_042058507.1, WP_042061043.1, WP_042057996.1, WP_042059888.1, WP_042059886.1, WP_042059890.1, WP_042059892.1, WP_042059151.1, WP_042056892.1, WP_042061041.1